AGORA2 Pediococcus acidilactici ERR2221382: Fatty acid synthesis
Organism: Pediococcus acidilactici ERR2221382
91 reactions and 6 genes.
Reactions are grouped by the subsystem they have in other AGORA2 strains.

1. 2-methylpropionyl-ACPmalonyl-[acyl-carrier-protein] C-acyltransferase (decarboxylating) (3OAS2M3), EC 2.3.1.41
   2-methylpropionyl-ACP,isobutyryl-ACP + proton + Malonyl-[acyl-carrier protein] => 4-methyl-3-oxo-pentanoyl-ACP + acyl carrier protein + Carbon dioxide  (cytoplasm)
   Genes: (ERR2221382.contigs.RAST.CDS.1343 or ERR2221382.contigs.RAST.CDS.898) and ERR2221382.contigs.RAST.CDS.1347

2. 4-methyl-3-oxo-pentanoyl-ACPNADP+ oxidoreductase (3OAR4M5), EC 1.1.1.100
   4-methyl-3-oxo-pentanoyl-ACP + proton + Nicotinamide adenine dinucleotide phosphate - reduced <=> 4-methyl-3-hydroxy-pentanoyl-ACP + Nicotinamide adenine dinucleotide phosphate  (cytoplasm)
   Genes: ERR2221382.contigs.RAST.CDS.1399 or ERR2221382.contigs.RAST.CDS.1346

3. 3-methylbutanoyl-ACPmalonyl-[acyl-carrier-protein] C-acyltransferase (decarboxylating) (3OAS3M4), EC 2.3.1.41
   3-methylbutanoyl-ACP,isovaleryl-ACP + proton + Malonyl-[acyl-carrier protein] => 5-methyl-3-oxo-hexanoyl-ACP + acyl carrier protein + Carbon dioxide  (cytoplasm)
   Genes: (ERR2221382.contigs.RAST.CDS.1343 or ERR2221382.contigs.RAST.CDS.898) and ERR2221382.contigs.RAST.CDS.1347

4. 5-methyl-3-oxo-hexanoyl-ACPNADP+ oxidoreductase (3OAR5M6), EC 1.1.1.100
   5-methyl-3-oxo-hexanoyl-ACP + proton + Nicotinamide adenine dinucleotide phosphate - reduced <=> 5-methyl-3-hydroxy-hexanoyl-ACP + Nicotinamide adenine dinucleotide phosphate  (cytoplasm)
   Genes: ERR2221382.contigs.RAST.CDS.1399 or ERR2221382.contigs.RAST.CDS.1346

5. 5-methyl-3-hydroxy-hexanoyl-ACP hydro-lyase (3HAD5M6), EC 4.2.1.59
   5-methyl-3-hydroxy-hexanoyl-ACP => 5-methyl-trans-hex-2-enoyl-ACP + Water  (cytoplasm)

6. 5-methyl-trans-hex-2-enoyl-ACPNAD+ oxidoreductase (A-specific) (EAR5M6x), EC 1.3.1.9
   5-methyl-trans-hex-2-enoyl-ACP + proton + Nicotinamide adenine dinucleotide - reduced => 5-methyl-hexanoyl-ACP + Nicotinamide adenine dinucleotide  (cytoplasm)
   Genes: ERR2221382.contigs.RAST.CDS.1353

7. 5-methyl-hexanoyl-ACPmalonyl-[acyl-carrier-protein] C-acyltransferase (decarboxylating) (3OAS5M6), EC 2.3.1.41
   5-methyl-hexanoyl-ACP + proton + Malonyl-[acyl-carrier protein] => 7-methyl-3-oxo-octanoyl-ACP + acyl carrier protein + Carbon dioxide  (cytoplasm)
   Genes: (ERR2221382.contigs.RAST.CDS.898 or ERR2221382.contigs.RAST.CDS.1343) and ERR2221382.contigs.RAST.CDS.1347

8. 7-methyl-3-oxo-octanoyl-ACPNADP+ oxidoreductase (3OAR7M8), EC 1.1.1.100
   7-methyl-3-oxo-octanoyl-ACP + proton + Nicotinamide adenine dinucleotide phosphate - reduced <=> 7-methyl-3-hydroxy-octanoyl-ACP + Nicotinamide adenine dinucleotide phosphate  (cytoplasm)
   Genes: ERR2221382.contigs.RAST.CDS.1346 or ERR2221382.contigs.RAST.CDS.1399

9. 7-methyl-3-hydroxy-octanoyl-ACP hydro-lyase (3HAD7M8), EC 4.2.1.59
   7-methyl-3-hydroxy-octanoyl-ACP => 7-methyl-trans-oct-2-enoyl-ACP + Water  (cytoplasm)

10. 7-methyl-trans-oct-2-enoyl-ACPNAD+ oxidoreductase (A-specific) (EAR7M8x), EC 1.3.1.9
   7-methyl-trans-oct-2-enoyl-ACP + proton + Nicotinamide adenine dinucleotide - reduced => 7-methyl-octanoyl-ACP + Nicotinamide adenine dinucleotide  (cytoplasm)
   Genes: ERR2221382.contigs.RAST.CDS.1353

11. 7-methyl-octanoyl-ACPmalonyl-[acyl-carrier-protein] C-acyltransferase (decarboxylating) (3OAS7M8), EC 2.3.1.41
   7-methyl-octanoyl-ACP + proton + Malonyl-[acyl-carrier protein] => 9-methyl-3-oxo-decanoyl-ACP + acyl carrier protein + Carbon dioxide  (cytoplasm)
   Genes: ERR2221382.contigs.RAST.CDS.1347 and (ERR2221382.contigs.RAST.CDS.1343 or ERR2221382.contigs.RAST.CDS.898)

12. 9-methyl-3-oxo-decanoyl-ACPNADP+ oxidoreductase (3OAR9M10), EC 1.1.1.100
   9-methyl-3-oxo-decanoyl-ACP + proton + Nicotinamide adenine dinucleotide phosphate - reduced <=> 9-methyl-3-hydroxy-decanoyl-ACP + Nicotinamide adenine dinucleotide phosphate  (cytoplasm)
   Genes: ERR2221382.contigs.RAST.CDS.1399 or ERR2221382.contigs.RAST.CDS.1346

13. 9-methyl-3-hydroxy-decanoyl-ACP hydro-lyase (3HAD9M10), EC 4.2.1.59
   9-methyl-3-hydroxy-decanoyl-ACP => 9-methyl-trans-dec-2-enoyl-ACP + Water  (cytoplasm)

14. 9-methyl-trans-dec-2-enoyl-ACPNAD+ oxidoreductase (A-specific) (EAR9M10x), EC 1.3.1.9
   9-methyl-trans-dec-2-enoyl-ACP + proton + Nicotinamide adenine dinucleotide - reduced => 9-methyl-decanoyl-ACP + Nicotinamide adenine dinucleotide  (cytoplasm)
   Genes: ERR2221382.contigs.RAST.CDS.1353

15. 9-methyl-decanoyl-ACPmalonyl-[acyl-carrier-protein] C-acyltransferase (decarboxylating) (3OAS9M10), EC 2.3.1.41
   9-methyl-decanoyl-ACP + proton + Malonyl-[acyl-carrier protein] => 11-methyl-3-oxo-dodecanoyl-ACP + acyl carrier protein + Carbon dioxide  (cytoplasm)
   Genes: (ERR2221382.contigs.RAST.CDS.1343 or ERR2221382.contigs.RAST.CDS.898) and ERR2221382.contigs.RAST.CDS.1347

16. 11-methyl-3-oxo-dodecanoyl-ACPNADP+ oxidoreductase (3OAR11M12), EC 1.1.1.100
   11-methyl-3-oxo-dodecanoyl-ACP + proton + Nicotinamide adenine dinucleotide phosphate - reduced <=> 11-methyl-3-hydroxy-dodecanoyl-ACP + Nicotinamide adenine dinucleotide phosphate  (cytoplasm)
   Genes: ERR2221382.contigs.RAST.CDS.1346 or ERR2221382.contigs.RAST.CDS.1399

17. 11-methyl-3-hydroxy-dodecanoyl-ACP hydro-lyase (3HAD11M12), EC 4.2.1.59
   11-methyl-3-hydroxy-dodecanoyl-ACP => 11-methyl-trans-dodec-2-enoyl-ACP + Water  (cytoplasm)

18. 11-methyl-trans-dodec-2-enoyl-ACPNAD+ oxidoreductase (A-specific) (EAR11M12x), EC 1.3.1.9
   11-methyl-trans-dodec-2-enoyl-ACP + proton + Nicotinamide adenine dinucleotide - reduced => 11-methyl-dodecanoyl-ACP + Nicotinamide adenine dinucleotide  (cytoplasm)
   Genes: ERR2221382.contigs.RAST.CDS.1353

19. 11-methyl-dodecanoyl-ACPmalonyl-[acyl-carrier-protein] C-acyltransferase (decarboxylating) (3OAS11M12), EC 2.3.1.41
   11-methyl-dodecanoyl-ACP + proton + Malonyl-[acyl-carrier protein] => 13-methyl-3-oxo-tetra-decanoyl-ACP + acyl carrier protein + Carbon dioxide  (cytoplasm)
   Genes: (ERR2221382.contigs.RAST.CDS.898 or ERR2221382.contigs.RAST.CDS.1343) and ERR2221382.contigs.RAST.CDS.1347

20. 13-methyl-3-oxo-tetra-decanoyl-ACPNADP+ oxidoreductase (3OAR13M14), EC 1.1.1.100
   13-methyl-3-oxo-tetra-decanoyl-ACP + proton + Nicotinamide adenine dinucleotide phosphate - reduced <=> 13-methyl-3-hydroxy-tetra-decanoyl-ACP + Nicotinamide adenine dinucleotide phosphate  (cytoplasm)
   Genes: ERR2221382.contigs.RAST.CDS.1399 or ERR2221382.contigs.RAST.CDS.1346

21. 13-methyl-3-hydroxy-tetra-decanoyl-ACP hydro-lyase (3HAD13M14), EC 4.2.1.59
   13-methyl-3-hydroxy-tetra-decanoyl-ACP => 13-methyl-trans-tetra-dec-2-enoyl-ACP + Water  (cytoplasm)

22. 13-methyl-trans-tetra-dec-2-enoyl-ACPNAD+ oxidoreductase (A-specific) (EAR13M14x), EC 1.3.1.9
   13-methyl-trans-tetra-dec-2-enoyl-ACP + proton + Nicotinamide adenine dinucleotide - reduced => 13-methyl-tetra-decanoyl-ACP + Nicotinamide adenine dinucleotide  (cytoplasm)
   Genes: ERR2221382.contigs.RAST.CDS.1353

23. 13-methyl-tetra-decanoyl-ACPmalonyl-[acyl-carrier-protein] C-acyltransferase (decarboxylating) (3OAS13M14), EC 2.3.1.41
   13-methyl-tetra-decanoyl-ACP + proton + Malonyl-[acyl-carrier protein] => 15-methyl-3-oxo-hexa-decanoyl-ACP + acyl carrier protein + Carbon dioxide  (cytoplasm)
   Genes: ERR2221382.contigs.RAST.CDS.1347 and (ERR2221382.contigs.RAST.CDS.898 or ERR2221382.contigs.RAST.CDS.1343)

24. 15-methyl-3-oxo-hexa-decanoyl-ACPNADP+ oxidoreductase (3OAR15M16), EC 1.1.1.100
   15-methyl-3-oxo-hexa-decanoyl-ACP + proton + Nicotinamide adenine dinucleotide phosphate - reduced <=> 15-methyl-3-hydroxy-hexa-decanoyl-ACP + Nicotinamide adenine dinucleotide phosphate  (cytoplasm)
   Genes: ERR2221382.contigs.RAST.CDS.1346 or ERR2221382.contigs.RAST.CDS.1399

25. 15-methyl-3-hydroxy-hexa-decanoyl-ACP hydro-lyase (3HAD15M16), EC 4.2.1.59
   15-methyl-3-hydroxy-hexa-decanoyl-ACP => 15-methyl-trans-hexa-dec-2-enoyl-ACP + Water  (cytoplasm)

26. 15-methyl-trans-hexa-dec-2-enoyl-ACPNAD+ oxidoreductase (A-specific) (EAR15M16x), EC 1.3.1.9
   15-methyl-trans-hexa-dec-2-enoyl-ACP + proton + Nicotinamide adenine dinucleotide - reduced => 15-methyl-hexa-decanoyl-ACP + Nicotinamide adenine dinucleotide  (cytoplasm)
   Genes: ERR2221382.contigs.RAST.CDS.1353

27. 4-methyl-3-oxo-hexanoyl-ACPmalonyl-[acyl-carrier-protein] C-acyltransferase (decarboxylating) (3OAS4M3O6), EC 2.3.1.41
   2-methylbutanoyl-ACP,2-methylbutyryl-ACP + proton + Malonyl-[acyl-carrier protein] => 4-methyl-3-oxo-hexanoyl-ACP + acyl carrier protein + Carbon dioxide  (cytoplasm)
   Genes: ERR2221382.contigs.RAST.CDS.1347 and (ERR2221382.contigs.RAST.CDS.1343 or ERR2221382.contigs.RAST.CDS.898)

28. 4-methyl-3-oxo-hexanoyl-ACPNADP+ oxidoreductase (3OAR4M6), EC 1.1.1.100
   4-methyl-3-oxo-hexanoyl-ACP + proton + Nicotinamide adenine dinucleotide phosphate - reduced <=> 4-methyl-3-hydroxy-hexanoyl-ACP + Nicotinamide adenine dinucleotide phosphate  (cytoplasm)
   Genes: ERR2221382.contigs.RAST.CDS.1399 or ERR2221382.contigs.RAST.CDS.1346

29. 4-methyl-3-hydroxy-hexanoyl-ACP hydro-lyase (3HAD4M6), EC 4.2.1.59
   4-methyl-3-hydroxy-hexanoyl-ACP => 4-methyl-trans-hex-2-enoyl-ACP + Water  (cytoplasm)

30. 4-methyl-trans-hex-2-enoyl-ACPNAD+ oxidoreductase (A-specific) (EAR4M6x), EC 1.3.1.9
   4-methyl-trans-hex-2-enoyl-ACP + proton + Nicotinamide adenine dinucleotide - reduced => 4-methyl-hexanoyl-ACP + Nicotinamide adenine dinucleotide  (cytoplasm)
   Genes: ERR2221382.contigs.RAST.CDS.1353

31. 4-methyl-hexanoyl-ACPmalonyl-[acyl-carrier-protein] C-acyltransferase (decarboxylating) (3OAS4M6), EC 2.3.1.41
   4-methyl-hexanoyl-ACP + proton + Malonyl-[acyl-carrier protein] => 6-methyl-3-oxo-octanoyl-ACP + acyl carrier protein + Carbon dioxide  (cytoplasm)
   Genes: ERR2221382.contigs.RAST.CDS.1347 and (ERR2221382.contigs.RAST.CDS.898 or ERR2221382.contigs.RAST.CDS.1343)

32. 6-methyl-3-oxo-octanoyl-ACPNADP+ oxidoreductase (3OAR6M8), EC 1.1.1.100
   6-methyl-3-oxo-octanoyl-ACP + proton + Nicotinamide adenine dinucleotide phosphate - reduced <=> 6-methyl-3-hydroxy-octanoyl-ACP + Nicotinamide adenine dinucleotide phosphate  (cytoplasm)
   Genes: ERR2221382.contigs.RAST.CDS.1346 or ERR2221382.contigs.RAST.CDS.1399

33. 6-methyl-3-hydroxy-octanoyl-ACP hydro-lyase (3HAD6M8), EC 4.2.1.59
   6-methyl-3-hydroxy-octanoyl-ACP => 6-methyl-trans-oct-2-enoyl-ACP + Water  (cytoplasm)

34. 6-methyl-trans-oct-2-enoyl-ACPNAD+ oxidoreductase (A-specific) (EAR6M8x), EC 1.3.1.9
   6-methyl-trans-oct-2-enoyl-ACP + proton + Nicotinamide adenine dinucleotide - reduced => 6-methyl-octanoyl-ACP + Nicotinamide adenine dinucleotide  (cytoplasm)
   Genes: ERR2221382.contigs.RAST.CDS.1353

35. 6-methyl-octanoyl-ACPmalonyl-[acyl-carrier-protein] C-acyltransferase (decarboxylating) (3OAS6M8), EC 2.3.1.41
   6-methyl-octanoyl-ACP + proton + Malonyl-[acyl-carrier protein] => 8-methyl-3-oxo-decanoyl-ACP + acyl carrier protein + Carbon dioxide  (cytoplasm)
   Genes: (ERR2221382.contigs.RAST.CDS.898 or ERR2221382.contigs.RAST.CDS.1343) and ERR2221382.contigs.RAST.CDS.1347

36. 8-methyl-3-oxo-decanoyl-ACPNADP+ oxidoreductase (3OAR8M10), EC 1.1.1.100
   8-methyl-3-oxo-decanoyl-ACP + proton + Nicotinamide adenine dinucleotide phosphate - reduced <=> 8-methyl-3-hydroxy-decanoyl-ACP + Nicotinamide adenine dinucleotide phosphate  (cytoplasm)
   Genes: ERR2221382.contigs.RAST.CDS.1346 or ERR2221382.contigs.RAST.CDS.1399

37. 8-methyl-3-hydroxy-decanoyl-ACP hydro-lyase (3HAD8M10), EC 4.2.1.59
   8-methyl-3-hydroxy-decanoyl-ACP => 8-methyl-trans-dec-2-enoyl-ACP + Water  (cytoplasm)

38. 8-methyl-trans-dec-2-enoyl-ACPNAD+ oxidoreductase (A-specific) (EAR8M10x), EC 1.3.1.9
   8-methyl-trans-dec-2-enoyl-ACP + proton + Nicotinamide adenine dinucleotide - reduced => 8-methyl-decanoyl-ACP + Nicotinamide adenine dinucleotide  (cytoplasm)
   Genes: ERR2221382.contigs.RAST.CDS.1353

39. 8-methyl-decanoyl-ACPmalonyl-[acyl-carrier-protein] C-acyltransferase (decarboxylating) (3OAS8M10), EC 2.3.1.41
   8-methyl-decanoyl-ACP + proton + Malonyl-[acyl-carrier protein] => 10-methyl-3-oxo-dodecanoyl-ACP + acyl carrier protein + Carbon dioxide  (cytoplasm)
   Genes: ERR2221382.contigs.RAST.CDS.1347 and (ERR2221382.contigs.RAST.CDS.1343 or ERR2221382.contigs.RAST.CDS.898)

40. 10-methyl-3-oxo-dodecanoyl-ACPNADP+ oxidoreductase (3OAR10M12), EC 1.1.1.100
   10-methyl-3-oxo-dodecanoyl-ACP + proton + Nicotinamide adenine dinucleotide phosphate - reduced <=> 10-methyl-3-hydroxy-dodecanoyl-ACP + Nicotinamide adenine dinucleotide phosphate  (cytoplasm)
   Genes: ERR2221382.contigs.RAST.CDS.1346 or ERR2221382.contigs.RAST.CDS.1399

41. 10-methyl-3-hydroxy-dodecanoyl-ACP hydro-lyase (3HAD10M12), EC 4.2.1.59
   10-methyl-3-hydroxy-dodecanoyl-ACP => 10-methyl-trans-dodec-2-enoyl-ACP + Water  (cytoplasm)

42. 10-methyl-trans-dodec-2-enoyl-ACPNAD+ oxidoreductase (A-specific) (EAR10M12x), EC 1.3.1.9
   10-methyl-trans-dodec-2-enoyl-ACP + proton + Nicotinamide adenine dinucleotide - reduced => 10-methyl-dodecanoyl-ACP + Nicotinamide adenine dinucleotide  (cytoplasm)
   Genes: ERR2221382.contigs.RAST.CDS.1353

43. 10-methyl-dodecanoyl-ACPmalonyl-[acyl-carrier-protein] C-acyltransferase (decarboxylating) (3OAS10M12), EC 2.3.1.41
   10-methyl-dodecanoyl-ACP + proton + Malonyl-[acyl-carrier protein] => 12-methyl-3-oxo-tetra-decanoyl-ACP + acyl carrier protein + Carbon dioxide  (cytoplasm)
   Genes: (ERR2221382.contigs.RAST.CDS.1343 or ERR2221382.contigs.RAST.CDS.898) and ERR2221382.contigs.RAST.CDS.1347

44. 12-methyl-3-oxo-tetra-decanoyl-ACPNADP+ oxidoreductase (3OAR12M14), EC 1.1.1.100
   12-methyl-3-oxo-tetra-decanoyl-ACP + proton + Nicotinamide adenine dinucleotide phosphate - reduced <=> 12-methyl-3-hydroxy-tetra-decanoyl-ACP + Nicotinamide adenine dinucleotide phosphate  (cytoplasm)
   Genes: ERR2221382.contigs.RAST.CDS.1399 or ERR2221382.contigs.RAST.CDS.1346

45. 12-methyl-3-hydroxy-tetra-decanoyl-ACP hydro-lyase (3HAD12M14), EC 4.2.1.59
   12-methyl-3-hydroxy-tetra-decanoyl-ACP => 12-methyl-trans-tetra-dec-2-enoyl-ACP + Water  (cytoplasm)

46. 12-methyl-trans-tetra-dec-2-enoyl-ACPNAD+ oxidoreductase (A-specific) (EAR12M14x), EC 1.3.1.9
   12-methyl-trans-tetra-dec-2-enoyl-ACP + proton + Nicotinamide adenine dinucleotide - reduced => 12-methyl-tetra-decanoyl-ACP + Nicotinamide adenine dinucleotide  (cytoplasm)
   Genes: ERR2221382.contigs.RAST.CDS.1353

47. 12-methyl-tetra-decanoyl-ACPmalonyl-[acyl-carrier-protein] C-acyltransferase (decarboxylating) (3OAS12M14), EC 2.3.1.41
   12-methyl-tetra-decanoyl-ACP + proton + Malonyl-[acyl-carrier protein] => 14-methyl-3-oxo-hexa-decanoyl-ACP + acyl carrier protein + Carbon dioxide  (cytoplasm)
   Genes: (ERR2221382.contigs.RAST.CDS.1343 or ERR2221382.contigs.RAST.CDS.898) and ERR2221382.contigs.RAST.CDS.1347

48. 14-methyl-3-oxo-hexa-decanoyl-ACPNADP+ oxidoreductase (3OAR14M16), EC 1.1.1.100
   14-methyl-3-oxo-hexa-decanoyl-ACP + proton + Nicotinamide adenine dinucleotide phosphate - reduced <=> 14-methyl-3-hydroxy-hexa-decanoyl-ACP + Nicotinamide adenine dinucleotide phosphate  (cytoplasm)
   Genes: ERR2221382.contigs.RAST.CDS.1399 or ERR2221382.contigs.RAST.CDS.1346

49. 14-methyl-3-hydroxy-hexa-decanoyl-ACP hydro-lyase (3HAD14M16), EC 4.2.1.59
   14-methyl-3-hydroxy-hexa-decanoyl-ACP => 14-methyl-trans-hexa-dec-2-enoyl-ACP + Water  (cytoplasm)

50. 14-methyl-trans-hexa-dec-2-enoyl-ACPNAD+ oxidoreductase (A-specific) (EAR14M16x), EC 1.3.1.9
   14-methyl-trans-hexa-dec-2-enoyl-ACP + proton + Nicotinamide adenine dinucleotide - reduced => 14-methyl-hexa-decanoyl-ACP + Nicotinamide adenine dinucleotide  (cytoplasm)
   Genes: ERR2221382.contigs.RAST.CDS.1353

51. enoyl-[acyl-carrier-protein] reductase (NADH) (n-C10:0) (EAR100x), EC 1.3.1.9
   proton + Nicotinamide adenine dinucleotide - reduced + trans-Dec-2-enoyl-[acyl-carrier protein] => Decanoyl-ACP (n-C10:0ACP) + Nicotinamide adenine dinucleotide  (cytoplasm)
   Genes: ERR2221382.contigs.RAST.CDS.1353

52. 3-oxoacyl-[acyl-carrier-protein] synthase (n-C12:0) (3OAS120), EC 2.3.1.41
   Decanoyl-ACP (n-C10:0ACP) + proton + Malonyl-[acyl-carrier protein] => 3-Oxododecanoyl-[acyl-carrier protein] + acyl carrier protein + Carbon dioxide  (cytoplasm)
   Genes: (ERR2221382.contigs.RAST.CDS.898 or ERR2221382.contigs.RAST.CDS.1343) and ERR2221382.contigs.RAST.CDS.1347

53. 3-oxoacyl-[acyl-carrier-protein] reductase (n-C12:0) (3OAR120), EC 1.1.1.100
   3-Oxododecanoyl-[acyl-carrier protein] + proton + Nicotinamide adenine dinucleotide phosphate - reduced <=> (R)-3-Hydroxydodecanoyl-[acyl-carrier protein] + Nicotinamide adenine dinucleotide phosphate  (cytoplasm)
   Genes: ERR2221382.contigs.RAST.CDS.1399 or ERR2221382.contigs.RAST.CDS.1346

54. 10-methyl-trans-undec-2-enoyl-ACPNAD+ oxidoreductase (A-specific) (EAR10M11x), EC 1.3.1.9
   10-methyl-trans-undec-2-enoyl-ACP + proton + Nicotinamide adenine dinucleotide - reduced => 10-methyl-undecanoyl-ACP + Nicotinamide adenine dinucleotide  (cytoplasm)
   Genes: ERR2221382.contigs.RAST.CDS.1353

55. 10-methyl-undecanoyl-ACPmalonyl-[acyl-carrier-protein] C-acyltransferase (decarboxylating) (3OAS10M11), EC 2.3.1.41
   10-methyl-undecanoyl-ACP + proton + Malonyl-[acyl-carrier protein] => 12-methyl-3-oxo-tridecanoyl-ACP + acyl carrier protein + Carbon dioxide  (cytoplasm)
   Genes: ERR2221382.contigs.RAST.CDS.1347 and (ERR2221382.contigs.RAST.CDS.898 or ERR2221382.contigs.RAST.CDS.1343)

56. 12-methyl-3-oxo-tridecanoyl-ACPNADP+ oxidoreductase (3OAR12M13), EC 1.1.1.100
   12-methyl-3-oxo-tridecanoyl-ACP + proton + Nicotinamide adenine dinucleotide phosphate - reduced <=> 12-methyl-3-hydroxy-tridecanoyl-ACP + Nicotinamide adenine dinucleotide phosphate  (cytoplasm)
   Genes: ERR2221382.contigs.RAST.CDS.1399 or ERR2221382.contigs.RAST.CDS.1346

57. enoyl-[acyl-carrier-protein] reductase (NADH) (n-C12:0) (EAR120x), EC 1.3.1.9
   proton + Nicotinamide adenine dinucleotide - reduced + trans-Dodec-2-enoyl-[acyl-carrier protein] => Dodecanoyl-ACP (n-C12:0ACP) + Nicotinamide adenine dinucleotide  (cytoplasm)
   Genes: ERR2221382.contigs.RAST.CDS.1353

58. 3-oxoacyl-[acyl-carrier-protein] synthase (n-C14:0) (3OAS140), EC 2.3.1.41
   Dodecanoyl-ACP (n-C12:0ACP) + proton + Malonyl-[acyl-carrier protein] => 3-Oxotetradecanoyl-[acyl-carrier protein] + acyl carrier protein + Carbon dioxide  (cytoplasm)
   Genes: ERR2221382.contigs.RAST.CDS.1347 and (ERR2221382.contigs.RAST.CDS.898 or ERR2221382.contigs.RAST.CDS.1343)

59. 3-oxoacyl-[acyl-carrier-protein] reductase (n-C14:0) (3OAR140), EC 1.1.1.100
   3-Oxotetradecanoyl-[acyl-carrier protein] + proton + Nicotinamide adenine dinucleotide phosphate - reduced <=> (R)-3-Hydroxytetradecanoyl-[acyl-carrier protein] + Nicotinamide adenine dinucleotide phosphate  (cytoplasm)
   Genes: ERR2221382.contigs.RAST.CDS.1399 or ERR2221382.contigs.RAST.CDS.1346

60. 12-methyl-trans-tridec-2-enoyl-ACPNAD+ oxidoreductase (A-specific) (EAR12M13x), EC 1.3.1.9
   12-methyl-trans-tridec-2-enoyl-ACP + proton + Nicotinamide adenine dinucleotide - reduced => 12-methyl-tridecanoyl-ACP + Nicotinamide adenine dinucleotide  (cytoplasm)
   Genes: ERR2221382.contigs.RAST.CDS.1353

61. 12-methyl-tridecanoyl-ACPmalonyl-[acyl-carrier-protein] C-acyltransferase (decarboxylating) (3OAS12M13), EC 2.3.1.41
   12-methyl-tridecanoyl-ACP + proton + Malonyl-[acyl-carrier protein] => 14-methyl-3-oxo-pentadecanoyl-ACP + acyl carrier protein + Carbon dioxide  (cytoplasm)
   Genes: ERR2221382.contigs.RAST.CDS.1347 and (ERR2221382.contigs.RAST.CDS.898 or ERR2221382.contigs.RAST.CDS.1343)

62. 14-methyl-3-oxo-pentadecanoyl-ACPNADP+ oxidoreductase (3OAR14M15), EC 1.1.1.100
   14-methyl-3-oxo-pentadecanoyl-ACP + proton + Nicotinamide adenine dinucleotide phosphate - reduced <=> 14-methyl-3-hydroxy-pentadecanoyl-ACP + Nicotinamide adenine dinucleotide phosphate  (cytoplasm)
   Genes: ERR2221382.contigs.RAST.CDS.1399 or ERR2221382.contigs.RAST.CDS.1346

63. enoyl-[acyl-carrier-protein] reductase (NADH) (n-C14:0) (EAR140x), EC 1.3.1.9
   proton + Nicotinamide adenine dinucleotide - reduced + trans-Tetradec-2-enoyl-[acyl-carrier protein] => Myristoyl-ACP (n-C14:0ACP) + Nicotinamide adenine dinucleotide  (cytoplasm)
   Genes: ERR2221382.contigs.RAST.CDS.1353

64. 3-oxoacyl-[acyl-carrier-protein] synthase (n-C16:0) (3OAS160), EC 2.3.1.41
   proton + Malonyl-[acyl-carrier protein] + Myristoyl-ACP (n-C14:0ACP) => 3-Oxohexadecanoyl-[acyl-carrier protein] + acyl carrier protein + Carbon dioxide  (cytoplasm)
   Genes: ERR2221382.contigs.RAST.CDS.1347 and (ERR2221382.contigs.RAST.CDS.1343 or ERR2221382.contigs.RAST.CDS.898)

65. 3-oxoacyl-[acyl-carrier-protein] reductase (n-C16:0) (3OAR160), EC 1.1.1.100
   3-Oxohexadecanoyl-[acyl-carrier protein] + proton + Nicotinamide adenine dinucleotide phosphate - reduced <=> R-3-hydroxypalmitoyl-[acyl-carrier protein] + Nicotinamide adenine dinucleotide phosphate  (cytoplasm)
   Genes: ERR2221382.contigs.RAST.CDS.1346 or ERR2221382.contigs.RAST.CDS.1399

66. 14-methyl-trans-pentadec-2-enoyl-ACPNAD+ oxidoreductase (A-specific) (EAR14M15x), EC 1.3.1.9
   14-methyl-trans-pentadec-2-enoyl-ACP + proton + Nicotinamide adenine dinucleotide - reduced => 14-methyl-pentadecanoyl-ACP + Nicotinamide adenine dinucleotide  (cytoplasm)
   Genes: ERR2221382.contigs.RAST.CDS.1353

67. enoyl-[acyl-carrier-protein] reductase (NADH) (n-C16:0) (EAR160x), EC 1.3.1.9
   proton + Nicotinamide adenine dinucleotide - reduced + trans-Hexadec-2-enoyl-[acyl-carrier protein] => Nicotinamide adenine dinucleotide + Palmitoyl-ACP (n-C16:0ACP)  (cytoplasm)
   Genes: ERR2221382.contigs.RAST.CDS.1353

68. 3-oxoacyl-[acyl-carrier-protein] synthase (n-C18:0) (3OAS180), EC 2.3.1.41
   proton + Malonyl-[acyl-carrier protein] + Palmitoyl-ACP (n-C16:0ACP) => 3-Oxooctadecanoyl-[acyl-carrier protein] + acyl carrier protein + Carbon dioxide  (cytoplasm)
   Genes: ERR2221382.contigs.RAST.CDS.1347 and (ERR2221382.contigs.RAST.CDS.1343 or ERR2221382.contigs.RAST.CDS.898)

69. 3-oxoacyl-[acyl-carrier-protein] reductase (n-C18:0) (3OAR180), EC 1.1.1.100
   3-Oxooctadecanoyl-[acyl-carrier protein] + proton + Nicotinamide adenine dinucleotide phosphate - reduced <=> (R)-3-Hydroxyoctadecanoyl-[acyl-carrier protein] + Nicotinamide adenine dinucleotide phosphate  (cytoplasm)
   Genes: ERR2221382.contigs.RAST.CDS.1346 or ERR2221382.contigs.RAST.CDS.1399

70. enoyl-[acyl-carrier-protein] reductase (NADH) (n-C18:0) (EAR180x), EC 1.3.1.9
   proton + Nicotinamide adenine dinucleotide - reduced + trans-octadec-2-enoyl-[acyl-carrier protein] => Nicotinamide adenine dinucleotide + Octadecanoyl-ACP (n-C18:0ACP)  (cytoplasm)
   Genes: ERR2221382.contigs.RAST.CDS.1353

71. enoyl-[acyl-carrier-protein] reductase (NADH) (n-C4:0) (EAR40x), EC 1.3.1.9
   But-2-enoyl-[acyl-carrier protein] + proton + Nicotinamide adenine dinucleotide - reduced => Butyryl-ACP (n-C4:0ACP) + Nicotinamide adenine dinucleotide  (cytoplasm)
   Genes: ERR2221382.contigs.RAST.CDS.1353

72. 3-oxoacyl-[acyl-carrier-protein] synthase (n-C6:0) (3OAS60), EC 2.3.1.41
   Butyryl-ACP (n-C4:0ACP) + proton + Malonyl-[acyl-carrier protein] => 3-Oxohexanoyl-[acyl-carrier protein] + acyl carrier protein + Carbon dioxide  (cytoplasm)
   Genes: ERR2221382.contigs.RAST.CDS.1347 and (ERR2221382.contigs.RAST.CDS.1343 or ERR2221382.contigs.RAST.CDS.898)

73. 3-oxoacyl-[acyl-carrier-protein] reductase (n-C6:0) (3OAR60), EC 1.1.1.100
   3-Oxohexanoyl-[acyl-carrier protein] + proton + Nicotinamide adenine dinucleotide phosphate - reduced <=> (R)-3-Hydroxyhexanoyl-[acyl-carrier protein] + Nicotinamide adenine dinucleotide phosphate  (cytoplasm)
   Genes: ERR2221382.contigs.RAST.CDS.1346 or ERR2221382.contigs.RAST.CDS.1399

74. 4-methyl-trans-pent-2-enoyl-ACPNAD+ oxidoreductase (A-specific) (EAR4M5x), EC 1.3.1.9
   4-methyl-trans-pent-2-enoyl-ACP + proton + Nicotinamide adenine dinucleotide - reduced => 4-methyl-pentanoyl-ACP + Nicotinamide adenine dinucleotide  (cytoplasm)
   Genes: ERR2221382.contigs.RAST.CDS.1353

75. 4-methyl-pentanoyl-ACPmalonyl-[acyl-carrier-protein] C-acyltransferase (decarboxylating) (3OAS4M5), EC 2.3.1.41
   4-methyl-pentanoyl-ACP + proton + Malonyl-[acyl-carrier protein] => 6-methyl-3-oxo-heptanoyl-ACP + acyl carrier protein + Carbon dioxide  (cytoplasm)
   Genes: (ERR2221382.contigs.RAST.CDS.898 or ERR2221382.contigs.RAST.CDS.1343) and ERR2221382.contigs.RAST.CDS.1347

76. 6-methyl-3-oxo-heptanoyl-ACPNADP+ oxidoreductase (3OAR6M7), EC 1.1.1.100
   6-methyl-3-oxo-heptanoyl-ACP + proton + Nicotinamide adenine dinucleotide phosphate - reduced <=> 6-methyl-3-hydroxy-heptanoyl-ACP + Nicotinamide adenine dinucleotide phosphate  (cytoplasm)
   Genes: ERR2221382.contigs.RAST.CDS.1399 or ERR2221382.contigs.RAST.CDS.1346

77. enoyl-[acyl-carrier-protein] reductase (NADH) (n-C6:0) (EAR60x), EC 1.3.1.9
   proton + Nicotinamide adenine dinucleotide - reduced + trans-Hex-2-enoyl-[acyl-carrier protein] => Hexanoyl-ACP (n-C6:0ACP) + Nicotinamide adenine dinucleotide  (cytoplasm)
   Genes: ERR2221382.contigs.RAST.CDS.1353

78. 3-oxoacyl-[acyl-carrier-protein] synthase (n-C8:0) (3OAS80), EC 2.3.1.41
   proton + Hexanoyl-ACP (n-C6:0ACP) + Malonyl-[acyl-carrier protein] => 3-Oxooctanoyl-[acyl-carrier protein] + acyl carrier protein + Carbon dioxide  (cytoplasm)
   Genes: ERR2221382.contigs.RAST.CDS.1347 and (ERR2221382.contigs.RAST.CDS.898 or ERR2221382.contigs.RAST.CDS.1343)

79. 3-oxoacyl-[acyl-carrier-protein] reductase (n-C8:0) (3OAR80), EC 1.1.1.100
   3-Oxooctanoyl-[acyl-carrier protein] + proton + Nicotinamide adenine dinucleotide phosphate - reduced <=> (R)-3-Hydroxyoctanoyl-[acyl-carrier protein] + Nicotinamide adenine dinucleotide phosphate  (cytoplasm)
   Genes: ERR2221382.contigs.RAST.CDS.1399 or ERR2221382.contigs.RAST.CDS.1346

80. 6-methyl-trans-hept-2-enoyl-ACPNAD+ oxidoreductase (A-specific) (EAR6M7x), EC 1.3.1.9
   6-methyl-trans-hept-2-enoyl-ACP + proton + Nicotinamide adenine dinucleotide - reduced => 6-methyl-heptanoyl-ACP + Nicotinamide adenine dinucleotide  (cytoplasm)
   Genes: ERR2221382.contigs.RAST.CDS.1353

81. 6-methyl-heptanoyl-ACPmalonyl-[acyl-carrier-protein] C-acyltransferase (decarboxylating) (3OAS6M7), EC 2.3.1.41
   6-methyl-heptanoyl-ACP + proton + Malonyl-[acyl-carrier protein] => 8-methyl-3-oxo-nonanoyl-ACP + acyl carrier protein + Carbon dioxide  (cytoplasm)
   Genes: ERR2221382.contigs.RAST.CDS.1347 and (ERR2221382.contigs.RAST.CDS.1343 or ERR2221382.contigs.RAST.CDS.898)

82. 8-methyl-3-oxo-nonanoyl-ACPNADP+ oxidoreductase (3OAR8M9), EC 1.1.1.100
   8-methyl-3-oxo-nonanoyl-ACP + proton + Nicotinamide adenine dinucleotide phosphate - reduced <=> 8-methyl-3-hydroxy-nonanoyl-ACP + Nicotinamide adenine dinucleotide phosphate  (cytoplasm)
   Genes: ERR2221382.contigs.RAST.CDS.1346 or ERR2221382.contigs.RAST.CDS.1399

83. enoyl-[acyl-carrier-protein] reductase (NADH) (n-C8:0) (EAR80x), EC 1.3.1.9
   proton + Nicotinamide adenine dinucleotide - reduced + trans-Oct-2-enoyl-[acyl-carrier protein] => Nicotinamide adenine dinucleotide + Octanoyl-ACP (n-C8:0ACP)  (cytoplasm)
   Genes: ERR2221382.contigs.RAST.CDS.1353

84. 3-oxoacyl-[acyl-carrier-protein] synthase (n-C10:0) (3OAS100), EC 2.3.1.41
   proton + Malonyl-[acyl-carrier protein] + Octanoyl-ACP (n-C8:0ACP) => 3-Oxodecanoyl-[acyl-carrier protein] + acyl carrier protein + Carbon dioxide  (cytoplasm)
   Genes: ERR2221382.contigs.RAST.CDS.1347 and (ERR2221382.contigs.RAST.CDS.1343 or ERR2221382.contigs.RAST.CDS.898)

85. 3-oxoacyl-[acyl-carrier-protein] reductase (n-C10:0) (3OAR100), EC 1.1.1.100
   3-Oxodecanoyl-[acyl-carrier protein] + proton + Nicotinamide adenine dinucleotide phosphate - reduced <=> (R)-3-Hydroxydecanoyl-[acyl-carrier protein] + Nicotinamide adenine dinucleotide phosphate  (cytoplasm)
   Genes: ERR2221382.contigs.RAST.CDS.1346 or ERR2221382.contigs.RAST.CDS.1399

86. 8-methyl-trans-non-2-enoyl-ACPNAD+ oxidoreductase (A-specific) (EAR8M9x), EC 1.3.1.9
   8-methyl-trans-non-2-enoyl-ACP + proton + Nicotinamide adenine dinucleotide - reduced => 8-methyl-nonanoyl-ACP + Nicotinamide adenine dinucleotide  (cytoplasm)
   Genes: ERR2221382.contigs.RAST.CDS.1353

87. 8-methyl-nonanoyl-ACPmalonyl-[acyl-carrier-protein] C-acyltransferase (decarboxylating) (3OAS8M9), EC 2.3.1.41
   8-methyl-nonanoyl-ACP + proton + Malonyl-[acyl-carrier protein] => 10-methyl-3-oxo-undecanoyl-ACP + acyl carrier protein + Carbon dioxide  (cytoplasm)
   Genes: ERR2221382.contigs.RAST.CDS.1347 and (ERR2221382.contigs.RAST.CDS.1343 or ERR2221382.contigs.RAST.CDS.898)

88. 10-methyl-3-oxo-undecanoyl-ACPNADP+ oxidoreductase (3OAR10M11), EC 1.1.1.100
   10-methyl-3-oxo-undecanoyl-ACP + proton + Nicotinamide adenine dinucleotide phosphate - reduced <=> 10-methyl-3-hydroxy-undecanoyl-ACP + Nicotinamide adenine dinucleotide phosphate  (cytoplasm)
   Genes: ERR2221382.contigs.RAST.CDS.1346 or ERR2221382.contigs.RAST.CDS.1399

89. beta-ketoacyl-ACP synthase (KAS14), EC 2.3.1.41
   Acetyl-ACP + proton + Malonyl-[acyl-carrier protein] => acyl carrier protein + Acetoacetyl-ACP + Carbon dioxide  (cytoplasm)
   Genes: ERR2221382.contigs.RAST.CDS.1347 and (ERR2221382.contigs.RAST.CDS.1343 or ERR2221382.contigs.RAST.CDS.898)

90. 3-oxoacyl-[acyl-carrier-protein] reductase (n-C4:0) (3OAR40), EC 1.1.1.100
   Acetoacetyl-ACP + proton + Nicotinamide adenine dinucleotide phosphate - reduced <=> (3R)-3-Hydroxyacyl-[acyl-carrier protein] + Nicotinamide adenine dinucleotide phosphate  (cytoplasm)
   Genes: ERR2221382.contigs.RAST.CDS.1399 or ERR2221382.contigs.RAST.CDS.1346

91. Fatty acid biosynthesis (n-C18:0) (C180SN)
   Acetoacetyl-ACP + 23 proton + 7 Malonyl-[acyl-carrier protein] + 16 Nicotinamide adenine dinucleotide phosphate - reduced => 7 acyl carrier protein + 7 Carbon dioxide + 8 Water + 16 Nicotinamide adenine dinucleotide phosphate + Octadecanoyl-ACP (n-C18:0ACP)  (cytoplasm)